Histidine metabolism in Croceibacter atlanticus HTCC2559
Subsystem of EMBL GEMs Croceibacter atlanticus HTCC2559, a genome-scale metabolic model of Croceibacter atlanticus HTCC2559. It holds 15 reactions and 13 genes.
The model file names no subsystems; reactions are grouped by the subsystem or pathway that their identifiers have in BiGG, VMH, KEGG or MetaCyc, so a group may be only a fragment of its pathway.

- Allantoate + H2O <-> (-)-Ureidoglycolate + Urea in the cytosol. Allantoate amidinohydrolase  reversible (EC 3.5.3.4), no gene assigned.
- ATP + Alpha-D-Ribose 5-phosphate <-> AMP + H+ + 5-Phospho-alpha-D-ribose 1-diphosphate in the cytosol. Phosphoribosylpyrophosphate synthetase (EC 2.7.6.1), encoded by CA2559_RS04035 [WP_013186568_1].
- ATP + 5-Phospho-alpha-D-ribose 1-diphosphate -> Diphosphate + 1-(5-Phosphoribosyl)-ATP in the cytosol. ATP phosphoribosyltransferase (EC 2.4.2.17), encoded by hisG [WP_013187548_1].
- H2O + 1-(5-Phosphoribosyl)-ATP -> H+ + Diphosphate + 1-(5-Phosphoribosyl)-AMP in the cytosol. Phosphoribosyl-ATP pyrophosphatase (EC 3.6.1.31), encoded by hisIE [WP_013187540_1] or hisD [WP_013187547_1].
- H2O + 1-(5-Phosphoribosyl)-AMP -> 1-(5-Phosphoribosyl)-5-[(5-phosphoribosylamino)methylideneamino]imidazole-4-carboxamide in the cytosol. Phosphoribosyl-AMP cyclohydrolase (EC 3.5.4.19), encoded by hisIE [WP_013187540_1] or hisD [WP_013187547_1].
- 1-(5-Phosphoribosyl)-5-[(5-phosphoribosylamino)methylideneamino]imidazole-4-carboxamide <-> 5-[(5-phospho-1-deoxyribulos-1-ylamino)methylideneamino]-1-(5-phosphoribosyl)imidazole-4-carboxamide in the cytosol. 1-(5-phosphoribosyl)-5-[(5-phosphoribosylamino)methylideneamino)imidazole-4-carboxamide isomerase (EC 5.3.1.16), encoded by hisA [WP_013187542_1].
- L-Glutamine + 5-[(5-phospho-1-deoxyribulos-1-ylamino)methylideneamino]-1-(5-phosphoribosyl)imidazole-4-carboxamide -> 5-Amino-1-(5-Phospho-D-ribosyl)imidazole-4-carboxamide + D-erythro-1-(Imidazol-4-yl)glycerol 3-phosphate + L-Glutamate + H+ in the cytosol. Imidazole-glycerol-3-phosphate synthase (EC 4.1.3.-), encoded by hisF [WP_013187541_1].
- D-erythro-1-(Imidazol-4-yl)glycerol 3-phosphate -> H2O + 3-(Imidazol-4-yl)-2-oxopropyl phosphate in the cytosol. Imidazoleglycerol-phosphate dehydratase (EC 4.2.1.19), encoded by hisB [WP_013187544_1].
- L-Glutamate + 3-(Imidazol-4-yl)-2-oxopropyl phosphate -> 2-Oxoglutarate + L-Histidinol phosphate in the cytosol. Histidinol-phosphate transaminase (EC 2.6.1.9), encoded by hisC [WP_013187546_1].
- H2O + L-Histidinol phosphate -> L-Histidinol + Phosphate in the cytosol. Histidinol-phosphatase (EC 3.1.3.15), encoded by hisB [WP_013187544_1].
- H2O + L-Histidinol + 2 NAD+ -> 3 H+ + L-Histidine + 2 NADH in the cytosol. Histidinol dehydrogenase (EC 1.1.1.23), encoded by hisD [WP_013187547_1].
- L-Histidine -> Ammonium + Urocanate in the cytosol. Histidase r (EC 4.3.1.3), encoded by hutH [WP_013187971_1].
- H2O + Urocanate -> 4-Imidazolone-5-propanoate in the cytosol. Urocanase (EC 4.2.1.49), encoded by CA2559_RS00595 [WP_013185889_1].
- H2O + 4-Imidazolone-5-propanoate -> H+ + N-Formimidoyl-L-glutamate in the cytosol. Imidazolonepropionase (EC 3.5.2.7), encoded by hutI [WP_013187553_1].
- H+ + H2O + N-Formimidoyl-L-glutamate -> L-Glutamate + Formamide in the cytosol. Formimidoylglutamase (EC 3.5.3.8), encoded by CA2559_RS00720 [WP_013185914_1] or CA2559_RS08935 [WP_013187552_1].